Glutathione metabolism in Sphingobacterium paramultivorum

Class: Sulfur metabolism. Proteins placed by automatic annotation (unreviewed entries).

Member: glutathione gamma-glutamate hydrolase (EC 3.4.19.13); gamma-glutamyltransferase (EC 2.3.2.2). Genes: ggt (HS960_18705, A0A7G5E6D7)
  glutathione + H2O = L-cysteinylglycine + L-glutamate [RHEA:28807]
  an S-substituted glutathione + H2O = an S-substituted L-cysteinylglycine + L-glutamate [RHEA:59468]
  an N-terminal (5-L-glutamyl)-[peptide] + an alpha-amino acid = 5-L-glutamyl amino acid + an N-terminal L-alpha-aminoacyl-[peptide] [RHEA:23904]
